UMP biosynthesis via salvage pathway in Natranaerovirga pectinivora

Class: Pyrimidine metabolism. Proteins placed by automatic annotation (unreviewed entries).

Sub-pathway: UMP from uracil
Step 1 of 1: uracil phosphoribosyltransferase (EC 2.4.2.9). Genes: upp (EDC18_10960, A0A4R3MH94)
  UMP + diphosphate = 5-phospho-alpha-D-ribose 1-diphosphate + uracil [RHEA:13017]
